Phospholipid metabolism in Halomonas korlensis

Class: Lipid metabolism. Proteins placed by automatic annotation (unreviewed entries).

Member: acyl phosphate:glycerol-3-phosphate acyltransferase (EC 2.3.1.275). Genes: plsY (SAMN04487955_11036, A0A1I7JDU4)
  an acyl phosphate + sn-glycerol 3-phosphate = a 1-acyl-sn-glycero-3-phosphate + phosphate [RHEA:34075]
Member: phosphate acyltransferase (EC 2.3.1.274). Genes: plsX (SAMN04487955_11392, A0A1I7JZ56)
  a fatty acyl-[ACP] + phosphate = an acyl phosphate + holo-[ACP] [RHEA:42292]
